Glutamate metabolism in Ruminococcus callidus ATCC 2776001
Subsystem of AGORA2 Ruminococcus callidus ATCC 2776001, a genome-scale metabolic model of Ruminococcus callidus ATCC 2776001, version 2.01. It holds 7 reactions and 13 genes.

- D-Glutamate <=> L-glutamate in the cytosol. glutamate racemase (EC 5.1.1.3), encoded by g.215865.CDS.2171 or g.215865.CDS.851.
- ATP + L-glutamate + Ammonium => ADP + L-glutamine + proton + hydrogenphosphate in the cytosol. Glutamine Synthetase (EC 6.3.1.2), encoded by g.215865.CDS.2550 or g.215865.CDS.2629.
- L-glutamine + Water => L-glutamate + Ammonium in the cytosol. glutaminase (EC 1.4.1.13, 1.4.7.1, 3.5.1.2, 3.5.1.38, 4.3.3.6, 6.3.4.2, 6.3.5.2, 6.3.5.4, 6.3.5.5), encoded by g.215865.CDS.2680.
- L-glutamate + proton => 4-Aminobutanoate + Carbon dioxide in the cytosol. Glutamate Decarboxylase (EC 4.1.1.15), encoded by g.215865.CDS.53 or g.215865.CDS.1121 or g.215865.CDS.847.
- L-glutamate + Water + Nicotinamide adenine dinucleotide => 2-Oxoglutarate + proton + Nicotinamide adenine dinucleotide - reduced + Ammonium in the cytosol. glutamate dehydrogenase (NAD) (EC 1.4.1.4), encoded by g.215865.CDS.1281.
- L-glutamate + Water + Nicotinamide adenine dinucleotide phosphate <=> 2-Oxoglutarate + proton + Nicotinamide adenine dinucleotide phosphate - reduced + Ammonium in the cytosol. glutamate dehydrogenase (NADP) (EC 1.4.1.4), encoded by g.215865.CDS.1281 or g.215865.CDS.2650.
- 2 L-glutamate + Nicotinamide adenine dinucleotide phosphate <=> 2-Oxoglutarate + L-glutamine + proton + Nicotinamide adenine dinucleotide phosphate - reduced in the cytosol. L-Glutamate:NADP+ oxidoreductase (transaminating) (EC 1.4.1.13), encoded by (g.215865.CDS.2314 or g.215865.CDS.1336) and g.215865.CDS.2337.